Organism: Acinetobacter piscicola. Proteins placed by automatic annotation (unreviewed entries).

Sub-pathway: heme O from protoheme
Step 1 of 1: heme o synthase (EC 2.5.1.141). Genes: cyoE (G0028_12205, A0A4Q4GZ16)
  heme b + (2E,6E)-farnesyl diphosphate + H2O = Fe(II)-heme o + diphosphate [RHEA:28070]

Pathway: heme O biosynthesis (porphyrin-containing compound metabolism) in Acinetobacter piscicola.
